Organism: Rhodopila globiformis. Proteins placed by automatic annotation (unreviewed entries).

Other members. Genes: lspA (CCS01_07980, A0A2S6NK18)

Pathway: lipoprotein biosynthesis (signal peptide cleavage) (protein modification) in Rhodopila globiformis.
